One subsystem of Gut microbiome atlas model msp_0095, a genome-scale metabolic model of unclassified Ruminococcaceae (metagenomic species pangenome msp_0095): 14 reactions.
The model file names no subsystems; reactions are grouped by the subsystem or pathway that their identifiers have in BiGG, VMH, KEGG or MetaCyc, so a group may be only a fragment of its pathway.

- 2-Oxoglutarate + L-2-Aminoadipate <-> L-Glutamate + 2-Oxoadipate in the cytosol. L-2-Aminoadipate:2-oxoglutarate aminotransferase (EC 2.6.1.39), no gene assigned.
- 2-Oxoglutarate + N-acetyl-LL-2,6-diaminopimelate <-> L-Glutamate + L-2-Acetamido-6-oxopimelate in the cytosol. Acetyl-L,L-diaminopimelate aminotransferase (EC 2.6.1.-), no gene assigned.
- 2-Oxoglutarate + N-Succinyl-L-2,6-diaminopimelate <-> L-Glutamate + N-Succinyl-L-2-amino-6-oxopimelate in the cytosol. N-Succinyl-L-2,6-diaminoheptanedioate:2-ocoglytarate (EC 2.6.1.17), no gene assigned.
- H2O + Acetyl-CoA + tetrahydrodipicolinate <-> CoA + L-2-Acetamido-6-oxopimelate in the cytosol. Acetyl-CoA:L-2,3,4,5-tetrahydrodipicolinate N2-acetyltransferase (EC 2.3.1.89), no gene assigned.
- H2O + N-acetyl-LL-2,6-diaminopimelate -> Acetate + LL-2,6-Diaminopimelate in the cytosol. N6-Acetyl-LL-2,6-diaminoheptanedioate amidohydrolase (EC 3.5.1.47), no gene assigned.
- H2O + N-Succinyl-L-2,6-diaminopimelate <-> Succinate + LL-2,6-Diaminopimelate in the cytosol. N-Succinyl-LL-2,6-diaminoheptanedioate amidohydrolase (EC 3.5.1.18), no gene assigned.
- LL-2,6-Diaminopimelate <-> meso-2,6-Diaminopimelate in the cytosol. LL-2,6-Diaminoheptanedioate 2-epimerase (EC 5.1.1.7), no gene assigned.
- H+ + meso-2,6-Diaminopimelate -> CO2 + L-Lysine in the cytosol. meso-2,6-Diaminoheptanedioate carboxy-lyase (EC 4.1.1.20), no gene assigned.
- NADH + 2-Oxoglutarate + L-Lysine + H+ -> H2O + NAD + Saccharopine in the cytosol. N6-(L-1,3-Dicarboxypropyl)-L-lysine:NAD+ oxidoreductase (EC 1.5.1.7), no gene assigned.
- ATP + meso-2,6-Diaminopimelate + UDP-N-acetylmuramoyl-L-alanyl-D-glutamate -> ADP + Phosphate + H+ + UDP-N-acetylmuramoyl-L-alanyl-D-gamma-glutamyl-meso-2-6-diaminopimelate in the cytosol. UDP-N-acetylmuramoyl-L-alanyl-D-glutamate:meso-2,6- (EC 6.3.2.13), no gene assigned.
- ATP + Ala-Ala + UDP-N-acetylmuramoyl-L-alanyl-D-gamma-glutamyl-meso-2-6-diaminopimelate -> ADP + Phosphate + H+ + UDP-N-acetylmuramoyl-L-alanyl-D-glutamyl-6-carboxy-L-lysyl-D-alanyl- D-alanine in the cytosol. UDP-N-acetylmuramoyl-L-alanyl-D-glutamyl-meso-2,6- (EC 6.3.2.10, 6.3.2.15), no gene assigned.
- 2-Oxoglutarate + LL-2,6-Diaminopimelate -> H2O + L-Glutamate + H+ + tetrahydrodipicolinate in the cytosol. LL-2,6-diaminoheptanedioate:2-oxoglutarate aminotransferase (EC 2.6.1.83), no gene assigned.
- NAD + tetrahydrodipicolinate <-> NADH + H+ + Dihydrodipicolinate in the cytosol. 2,3,4,5-Tetrahydrodipicolinate:NAD+ oxidoreductase (EC 1.3.1.26), no gene assigned.
- NADP + tetrahydrodipicolinate <-> NADPH + H+ + Dihydrodipicolinate in the cytosol. 2,3,4,5-Tetrahydrodipicolinate:NADP+ oxidoreductase (EC 1.3.1.26), no gene assigned.

Subsystem: Lysine biosynthesis